# Pentose and glucuronate interconversions - Microbacterium proteolyticum
KEGG pathway mprl00040
Organism: Microbacterium proteolyticum (Prokaryotes > Bacteria > Actinomycetota > Microbacterium)
Derived from the reference map by orthology, which does not show that the pathway is active here.
Only part of this genome's gene assignments is listed here.
Class: Metabolism > Carbohydrate metabolism

## Reactions
  D-Xylulose <=> D-Xylulose 5-phosphate. ATP + D-Xylulose <=> ADP + D-Xylulose 5-phosphate (R01639, EC 2.7.1.17). Catalysed by xylulokinase: xylB (AB0870_14715).
  L-Xylulose <=> L-Lyxose (R01906, EC 5.3.1.-). Catalysed by L-rhamnose isomerase / sugar isomerase: rhaI (AB0870_15335).
  D-Xylose <=> D-Xylulose (R01432, EC 5.3.1.5). Catalysed by xylose isomerase: xylA (AB0870_14720).
  L-Arabinose <=> L-Ribulose (R01761, EC 5.3.1.4). Catalysed by L-arabinose isomerase: araA (AB0870_14690).
